# Carbohydrate metabolism > nucleotide sugar biosynthesis > UDP-D-glucose 4-epimerase

Organism: Oryza sativa Kitaake
Source: MapMan bin assignment (PLAZA 5.0)

Genes assigned to this bin (4):
- OsKitaake08g135100
- OsKitaake09g052900
- OsKitaake05g286900
- OsKitaake09g171700

Identifier: 3.13.8
Parent bin: Carbohydrate metabolism > nucleotide sugar biosynthesis
